Acetyl-CoA biosynthesis in Streptomyces sparsogenes DSM 40356

Class: Metabolic intermediate biosynthesis. Proteins placed by automatic annotation (unreviewed entries).

Sub-pathway: acetyl-CoA from acetate
Step 1 of 2: acetate kinase (EC 2.7.2.1). Genes: ackA (SPAR_06380, A0A1R1SPU6)
  acetate + ATP = acetyl phosphate + ADP [RHEA:11352]
Step 2 of 2: phosphate acetyltransferase (EC 2.3.1.8). Genes: SPAR_06375 (A0A1R1SPV7)
  acetyl-CoA + phosphate = acetyl phosphate + CoA [RHEA:19521]
